Menaquinone biosynthesis in Roseateles depolymerans KCTC 42856

Genome GCF_001483865.1 (Betaproteobacteria); 3 of 12 orthologous groups present.

- MenH, 2-succinyl-6-hydroxy-2,4-cyclohexadiene-1-carboxylate synthase (COG0596; EC 4.2.99.20): RD2015_RS00195 (WP_058933171.1, 299 aa), RD2015_RS00590 (WP_083525202.1, 527 aa), RD2015_RS00805 (WP_058933268.1, 328 aa), RD2015_RS03475 (WP_058933712.1, 276 aa), RD2015_RS03555 (WP_058933726.1, 259 aa), RD2015_RS03565 (WP_058933727.1, 258 aa), RD2015_RS04360 (WP_058933856.1, 277 aa), RD2015_RS05085 (WP_058933978.1, 295 aa), RD2015_RS08065 (WP_083525450.1, 317 aa), RD2015_RS09235 (WP_058934632.1, 324 aa), RD2015_RS14105 (WP_083525645.1, 299 aa), RD2015_RS14850 (WP_058935555.1, 282 aa), RD2015_RS15175 (WP_058935608.1, 309 aa), RD2015_RS16855 (WP_058935899.1, 290 aa), RD2015_RS18115 (WP_058936106.1, 268 aa), RD2015_RS20825 (WP_083525848.1, 250 aa), RD2015_RS21175 (WP_058936599.1, 252 aa), RD2015_RS21195 (WP_232310066.1, 298 aa), RD2015_RS21535 (WP_058936657.1, 282 aa), RD2015_RS22200 (WP_058936755.1, 249 aa), RD2015_RS26310 (WP_058936527.1, 367 aa)
- MenE/FadK, O-succinylbenzoic acid-CoA ligase (COG0318; EC 6.2.1.26): RD2015_RS06845 (WP_058934252.1, 553 aa), RD2015_RS14590 (WP_058935512.1, 569 aa), RD2015_RS17805 (WP_058936054.1, 578 aa), RD2015_RS21390 (WP_058936633.1, 519 aa), RD2015_RS22120 (WP_058937649.1, 570 aa), RD2015_RS23225 (WP_058936922.1, 557 aa)
- FadM, 1,4-dihydroxy-2-naphthoyl-CoA hydrolase (COG0824; EC 3.1.2.28): RD2015_RS08060 (WP_116001869.1, 165 aa), RD2015_RS11770 (WP_058935043.1, 151 aa), RD2015_RS15720 (WP_058935702.1, 299 aa), RD2015_RS16030 (WP_058935754.1, 139 aa), RD2015_RS19430 (WP_058936326.1, 148 aa)
Not found in this genome: MenF (COG1169), MenD (COG1165), MenC (COG1441), MenB (COG0447), MenA (COG1575), MqnA (COG1427), Add (COG1816), MtnN (COG0775), MqnD (COG2107)
